Adenosylcobalamin biosynthesis in Pontixanthobacter aestiaquae

Class: Cofactor biosynthesis. Proteins placed by automatic annotation (unreviewed entries).

Sub-pathway: adenosylcobalamin from cob(II)yrinate a,c-diamide
Step 2 of 7: corrinoid adenosyltransferase (EC 2.5.1.17). Genes: GRI35_00835 (A0A844Z490)
  2 cob(II)yrinate a,c diamide + reduced [electron-transfer flavoprotein] + 2 ATP = 2 adenosylcob(III)yrinate a,c-diamide + 2 triphosphate + oxidized [electron-transfer flavoprotein] + 3 H(+) [RHEA:11528]
  2 cob(II)alamin + reduced [electron-transfer flavoprotein] + 2 ATP = 2 adenosylcob(III)alamin + 2 triphosphate + oxidized [electron-transfer flavoprotein] + 3 H(+) [RHEA:28671]
